Protein modification > lipidation > Cys-linked S-acylation
Triticum aestivum, MapMan bin assignment (PLAZA 5.0)

Identifier: 18.3.3
Parent bin: Protein modification > lipidation
Child terms with annotated genes: Protein modification > lipidation > Cys-linked S-acylation > protein S-acyltransferase (9)

Protein modification > lipidation > Cys-linked S-acylation > protein S-acyltransferase (9):
- LOC123097296 (probable protein S-acyltransferase 23)
- LOC123164148 (protein S-acyltransferase 24)
- LOC123091939 (probable protein S-acyltransferase 23)
- LOC123156311 (protein S-acyltransferase 24)
- LOC123144024 (protein S-acyltransferase 24)
- LOC123149538 (protein S-acyltransferase 24)
- LOC123132451 (protein S-acyltransferase 24)
- LOC543393 (protein S-acyltransferase 24)
- LOC123086018 (probable protein S-acyltransferase 23)
